Organism: Allium sativum
Source: MapMan bin assignment (PLAZA 5.0)

Substrate-to-CDC48 bridging factor (1):
Asa6G05640

MapMan bin: Protein homeostasis > ubiquitin-proteasome system > membrane-associated protein degradation > inner nuclear membrane-associated protein degradation (INMAD)
Identifier: 19.2.4.5
Parent bin: Protein homeostasis > ubiquitin-proteasome system > membrane-associated protein degradation
Child terms with annotated genes: Protein homeostasis > ubiquitin-proteasome system > membrane-associated protein degradation > inner nuclear membrane-associated protein degradation (INMAD) > substrate-to-CDC48 bridging factor (PUX3/4/5) (1)
